One subsystem of AGORA2 Bacteroides xylanisolvens ERR1022297, a genome-scale metabolic model of Bacteroides xylanisolvens ERR1022297, version 2.01: 29 reactions and 46 genes.

1. 6-phospho-beta-glucosidase, EC 3.2.1.86
   H2O + Salicin 6-phosphate -> 2-(Hydroxymethyl)phenol + D-Glucose 6-phosphate  (cytosol)

2. alpha-D-Glucose 6-phosphate ketol-isomerase, EC 5.3.1.9
   D-Glucose 6-phosphate <-> beta-D-glucose 6-phosphate  (cytosol)
   Genes: ERR1022297.contigs.RAST.CDS.720 or ERR1022297.contigs.RAST.CDS.6639

3. beta-D-Glucose 6-phosphate ketol-isomerase, EC 5.3.1.9
   beta-D-glucose 6-phosphate <-> D-Fructose 6-phosphate  (cytosol)
   Genes: ERR1022297.contigs.RAST.CDS.6639 or ERR1022297.contigs.RAST.CDS.720

4. Phosphofructokinase, EC 2.7.1.11
   ATP + D-Fructose 6-phosphate -> ADP + D-Fructose 1,6-bisphosphate + H+  (cytosol)
   Genes: ERR1022297.contigs.RAST.CDS.2538 or ERR1022297.contigs.RAST.CDS.5431 or ERR1022297.contigs.RAST.CDS.6235

5. Fructose-Bisphosphate Aldolase, EC 4.1.2.13
   D-Fructose 1,6-bisphosphate <-> Dihydroxyacetone phosphate + Glyceraldehyde 3-phosphate  (cytosol)
   Genes: (ERR1022297.contigs.RAST.CDS.1139 or ERR1022297.contigs.RAST.CDS.2290) or ERR1022297.contigs.RAST.CDS.4067

6. Triose-Phosphate Isomerase, EC 5.3.1.1
   Dihydroxyacetone phosphate <-> Glyceraldehyde 3-phosphate  (cytosol)
   Genes: ERR1022297.contigs.RAST.CDS.4440 or ERR1022297.contigs.RAST.CDS.657 or ERR1022297.contigs.RAST.CDS.4439

7. Glyceraldehyde-3-Phosphate Dehydrogenase, EC 1.2.1.12, 1.2.1.59
   Glyceraldehyde 3-phosphate + NAD+ + phosphate <-> 3-Phospho-D-glyceroyl phosphate + H+ + NADH  (cytosol)
   Genes: ERR1022297.contigs.RAST.CDS.7203 or ERR1022297.contigs.RAST.CDS.655

8. Phosphoglycerate Kinase, EC 2.7.2.3
   3-Phospho-D-glycerate + ATP <-> 3-Phospho-D-glyceroyl phosphate + ADP  (cytosol)
   Genes: ERR1022297.contigs.RAST.CDS.6383 or ERR1022297.contigs.RAST.CDS.656

9. Fructose-Bisphosphatase, EC 3.1.3.11
   D-Fructose 1,6-bisphosphate + H2O -> D-Fructose 6-phosphate + phosphate  (cytosol)
   Genes: ERR1022297.contigs.RAST.CDS.2252 or ERR1022297.contigs.RAST.CDS.1058

10. Glucose-6-Phosphate Isomerase, EC 5.3.1.9
   D-Glucose 6-phosphate <-> D-Fructose 6-phosphate  (cytosol)
   Genes: ERR1022297.contigs.RAST.CDS.6639 or ERR1022297.contigs.RAST.CDS.720

11. phosphoglucomutase, EC 5.4.2.2
   beta D-Glucose 1-phosphate <-> beta-D-glucose 6-phosphate  (cytosol)
   Genes: ERR1022297.contigs.RAST.CDS.6636 or ERR1022297.contigs.RAST.CDS.3679

12. Phosphoglucomutase, EC 5.4.2.2, 5.4.2.5, 5.4.2.8
   D-Glucose 1-phosphate <-> D-Glucose 6-phosphate  (cytosol)
   Genes: ERR1022297.contigs.RAST.CDS.4058 or ERR1022297.contigs.RAST.CDS.4742

13. alcohol dehydrogenase (ethanol), EC 1.1.1.1, 1.1.1.71
   Ethanol + NAD+ <-> Acetaldehyde + H+ + NADH  (cytosol)
   Genes: ERR1022297.contigs.RAST.CDS.7006

14. Aldehyde Dehydrogenase (Acetaldehyde, NAD), EC 1.2.1.3, 1.2.1.5
   Acetaldehyde + H2O + NAD+ -> Acetate + 2 H+ + NADH  (cytosol)
   Genes: ERR1022297.contigs.RAST.CDS.4519

15. Acetyl Coenzyme A Synthetase, EC 6.2.1.1
   Acetate + ATP + CoA -> Acetyl-CoA + AMP + Diphosphate  (cytosol)

16. pyruvate dehydrogenase (dihydrolipoamide) reversible, EC 2.3.1.12
   S-Acetyldihydrolipoamide + CoA <-> Acetyl-CoA + dihydrolipoamide  (cytosol)
   Genes: ERR1022297.contigs.RAST.CDS.5045

17. pyruvate dehydrogenase (dihydrolipoamide dehydrogenase), EC 1.8.1.4
   dihydrolipoamide + NAD+ -> H+ + lipoamide + NADH  (cytosol)
   Genes: ERR1022297.contigs.RAST.CDS.3793 or ERR1022297.contigs.RAST.CDS.5043 or (ERR1022297.contigs.RAST.CDS.960 or ERR1022297.contigs.RAST.CDS.4150)

18. aldehyde dehydrogenase D glyceraldehyde NAD
   D-Glyceraldehyde + H2O + NAD+ -> D-glycerate + 2 H+ + NADH  (cytosol)
   Genes: ERR1022297.contigs.RAST.CDS.4519

19. 6-phospho-beta-glucosidase, EC 3.2.1.86
   6-Phospho-beta-D-glucosyl-(1,4)-D-glucose + H2O -> D-Glucose 6-phosphate + D-glucose  (cytosol)

20. aldose 1-epimerase (glucose), reversible, EC 5.1.3.3
   beta D-glucose <-> D-glucose  (cytosol)
   Genes: ERR1022297.contigs.RAST.CDS.4829 or ERR1022297.contigs.RAST.CDS.5092 or ERR1022297.contigs.RAST.CDS.5085

21. Hexokinase (D-Glucose:ATP), EC 2.7.1.1, 2.7.1.2
   ATP + D-glucose -> ADP + D-Glucose 6-phosphate + H+  (cytosol)
   Genes: (ERR1022297.contigs.RAST.CDS.1856 or ERR1022297.contigs.RAST.CDS.5231 or ERR1022297.contigs.RAST.CDS.6658) or ERR1022297.contigs.RAST.CDS.4562

22. Enolase, EC 4.2.1.11
   D-Glycerate 2-phosphate <-> H2O + Phosphoenolpyruvate  (cytosol)
   Genes: ERR1022297.contigs.RAST.CDS.658 or ERR1022297.contigs.RAST.CDS.2475

23. Pyruvate Kinase, EC 2.7.1.40
   ADP + H+ + Phosphoenolpyruvate -> ATP + Pyruvate  (cytosol)
   Genes: ERR1022297.contigs.RAST.CDS.6799

24. L-Lactate Dehydrogenase, EC 1.1.1.27
   L-lactate + NAD+ <-> H+ + NADH + Pyruvate  (cytosol)
   Genes: ERR1022297.contigs.RAST.CDS.645

25. Pyruvate,phosphate dikinase., EC 2.7.9.1
   ATP + phosphate + Pyruvate -> AMP + H+ + Phosphoenolpyruvate + Diphosphate  (cytosol)
   Genes: ERR1022297.contigs.RAST.CDS.5889

26. phosphoenolpyruvate synthase, EC 2.7.9.2
   ATP + H2O + Pyruvate -> AMP + 2 H+ + Phosphoenolpyruvate + phosphate  (cytosol)
   Genes: ERR1022297.contigs.RAST.CDS.1082 or ERR1022297.contigs.RAST.CDS.836

27. ATPD-glucose 6-phosphotransferase, EC 2.7.1.1
   ATP + beta D-glucose -> ADP + beta-D-glucose 6-phosphate + H+  (cytosol)
   Genes: (ERR1022297.contigs.RAST.CDS.6658 or ERR1022297.contigs.RAST.CDS.1856 or ERR1022297.contigs.RAST.CDS.5231) or ERR1022297.contigs.RAST.CDS.4562

28. Phosphofructokinase, EC 2.7.1.11
   ATP + D-Tagatose 6-phosphate -> ADP + H+ + D-Tagatose 1,6-biphosphate  (cytosol)
   Genes: ERR1022297.contigs.RAST.CDS.5431 or ERR1022297.contigs.RAST.CDS.6235 or ERR1022297.contigs.RAST.CDS.2538

29. Phosphoglycerate Mutase, EC 5.4.2.1, 5.4.2.11, 5.4.2.12
   D-Glycerate 2-phosphate <-> 3-Phospho-D-glycerate  (cytosol)
   Genes: (ERR1022297.contigs.RAST.CDS.4066 or ERR1022297.contigs.RAST.CDS.4263 or ERR1022297.contigs.RAST.CDS.4683) or ERR1022297.contigs.RAST.CDS.1304

Subsystem: Glycolysis/gluconeogenesis